Stachyose biosynthesis

Organism: Medicago truncatula
Source: Plant Reactome R-MTR-1119417; GO: stachyose biosynthetic process (GO:0033532)

Inferred computationally, by protein orthology, from the curated rice pathway; names of forms and residue numbers follow that pathway's proteins.

Parent pathway: Carbohydrate metabolism

Steps:

Step 1. Galactinol--sucrose galactosyltransferase
Reaction: galactinol + Suc → myo-inositol + raffinose
Takes place in: cytosol
Catalyst: LOC25495142, galactinol-sucrose galactosyltransferase activity (EC 2.4.1.82)
Where:
  galactinol = alpha-D-galactosyl-(1->3)-1D-myo-inositol
  Suc = sucrose

Members (1): LOC25495142